IMP biosynthesis via de novo pathway in Viridibacillus arenosi FSL R5-213

Class: Purine metabolism. Proteins placed by automatic annotation (unreviewed entries).

Sub-pathway: IMP from 5-formamido-1-(5-phospho-D-ribosyl)imidazole-4-carboxamide
Step 1 of 1: IMP cyclohydrolase (EC 3.5.4.10); phosphoribosylaminoimidazolecarboxamide formyltransferase (EC 2.1.2.3). Genes: purH (C176_00505, W4F9L0)
  IMP + H2O = 5-formamido-1-(5-phospho-D-ribosyl)imidazole-4-carboxamide [RHEA:18445]
  (6R)-10-formyltetrahydrofolate + 5-amino-1-(5-phospho-beta-D-ribosyl)imidazole-4-carboxamide = 5-formamido-1-(5-phospho-D-ribosyl)imidazole-4-carboxamide + (6S)-5,6,7,8-tetrahydrofolate [RHEA:22192]

Sub-pathway: N(1)-(5-phospho-D-ribosyl)glycinamide from 5-phospho-alpha-D-ribose 1-diphosphate
Step 1 of 2: amidophosphoribosyltransferase (EC 2.4.2.14). Genes: purF (C176_00520, W4F995)
  5-phospho-beta-D-ribosylamine + L-glutamate + diphosphate = 5-phospho-alpha-D-ribose 1-diphosphate + L-glutamine + H2O [RHEA:14905]
Step 2 of 2: phosphoribosylamine--glycine ligase (EC 6.3.4.13). Genes: purD (C176_00500, W4F7K8)
  5-phospho-beta-D-ribosylamine + glycine + ATP = N(1)-(5-phospho-beta-D-ribosyl)glycinamide + ADP + phosphate + H(+) [RHEA:17453]

Sub-pathway: N(2)-formyl-N(1)-(5-phospho-D-ribosyl)glycinamide from N(1)-(5-phospho-D-ribosyl)glycinamide (10-formyl THF route)
Step 1 of 1: phosphoribosylglycinamide formyltransferase 1 (EC 2.1.2.2). Genes: purN (C176_00510, W4F921)
  N(1)-(5-phospho-beta-D-ribosyl)glycinamide + (6R)-10-formyltetrahydrofolate = N(2)-formyl-N(1)-(5-phospho-beta-D-ribosyl)glycinamide + (6S)-5,6,7,8-tetrahydrofolate + H(+) [RHEA:15053]

Sub-pathway: 5-amino-1-(5-phospho-D-ribosyl)imidazole from N(2)-formyl-N(1)-(5-phospho-D-ribosyl)glycinamide
Step 1 of 2: phosphoribosylformylglycinamidine synthase (EC 6.3.5.3). Genes: purL (C176_00525, W4F7L5), purS (C176_00535, W4F925)
  N(2)-formyl-N(1)-(5-phospho-beta-D-ribosyl)glycinamide + L-glutamine + ATP + H2O = 2-formamido-N(1)-(5-O-phospho-beta-D-ribosyl)acetamidine + L-glutamate + ADP + phosphate + H(+) [RHEA:17129]
Step 1 of 2: phosphoribosylformylglycinamidine synthase (EC 6.3.5.3); glutaminase (EC 3.5.1.2). Genes: purQ (C176_00530, W4F9L6)
  N(2)-formyl-N(1)-(5-phospho-beta-D-ribosyl)glycinamide + L-glutamine + ATP + H2O = 2-formamido-N(1)-(5-O-phospho-beta-D-ribosyl)acetamidine + L-glutamate + ADP + phosphate + H(+) [RHEA:17129]
  L-glutamine + H2O = L-glutamate + NH4(+) [RHEA:15889]
Step 2 of 2: phosphoribosylformylglycinamidine cyclo-ligase (EC 6.3.3.1). Genes: purM (C176_00515, W4F7F6)
  2-formamido-N(1)-(5-O-phospho-beta-D-ribosyl)acetamidine + ATP = 5-amino-1-(5-phospho-beta-D-ribosyl)imidazole + ADP + phosphate + H(+) [RHEA:23032]

Sub-pathway: 5-amino-1-(5-phospho-D-ribosyl)imidazole-4-carboxylate from 5-amino-1-(5-phospho-D-ribosyl)imidazole (N5-CAIR route)
Step 1 of 2: 5-(carboxyamino)imidazole ribonucleotide synthase (EC 6.3.4.18). Genes: purK (C176_00550, W4F7M1)
  5-amino-1-(5-phospho-beta-D-ribosyl)imidazole + hydrogencarbonate + ATP = 5-carboxyamino-1-(5-phospho-D-ribosyl)imidazole + ADP + phosphate + 2 H(+) [RHEA:19317]
Step 2 of 2: 5-(carboxyamino)imidazole ribonucleotide mutase (EC 5.4.99.18). Genes: purE (C176_00555, W4F9M1)
  5-carboxyamino-1-(5-phospho-D-ribosyl)imidazole + H(+) = 5-amino-1-(5-phospho-D-ribosyl)imidazole-4-carboxylate [RHEA:13193]

Sub-pathway: 5-amino-1-(5-phospho-D-ribosyl)imidazole-4-carboxamide from 5-amino-1-(5-phospho-D-ribosyl)imidazole-4-carboxylate
Step 1 of 2: phosphoribosylaminoimidazolesuccinocarboxamide synthase (EC 6.3.2.6). Genes: purC (C176_20334, W4EMT2), purC (C176_00540, W4F7G1)
  5-amino-1-(5-phospho-D-ribosyl)imidazole-4-carboxylate + L-aspartate + ATP = (2S)-2-[5-amino-1-(5-phospho-beta-D-ribosyl)imidazole-4-carboxamido]succinate + ADP + phosphate + 2 H(+) [RHEA:22628]
Step 2 of 2: adenylosuccinate lyase (EC 4.3.2.2). Genes: C176_00545 (W4F999)
  (2S)-2-[5-amino-1-(5-phospho-beta-D-ribosyl)imidazole-4-carboxamido]succinate = 5-amino-1-(5-phospho-beta-D-ribosyl)imidazole-4-carboxamide + fumarate [RHEA:23920]
  N(6)-(1,2-dicarboxyethyl)-AMP = fumarate + AMP [RHEA:16853]
